A KEGG organism pathway
Organism: Sphaerochaeta globosa (Prokaryotes > Bacteria > Spirochaetota > Sphaerochaeta)
The steps and any description are KEGG's general ones. This genome's genes are matched to them by orthology.

[Reaction sequence 1]
Step 1: L-Aspartate => 4-Phospho-L-aspartate. ATP + L-Aspartate <=> ADP + 4-Phospho-L-aspartate (R00480, EC 2.7.2.4). Catalysed by aspartate kinase: SpiBuddy_0848; bifunctional aspartokinase / homoserine dehydrogenase 1: SpiBuddy_1711.
Step 2: 4-Phospho-L-aspartate => L-Aspartate 4-semialdehyde. L-Aspartate 4-semialdehyde + Orthophosphate + NADP+ <=> 4-Phospho-L-aspartate + NADPH + H+ (R02291, EC 1.2.1.11). Catalysed by aspartate-semialdehyde dehydrogenase: SpiBuddy_1112, SpiBuddy_2725.
Step 3: L-Aspartate 4-semialdehyde <=> L-Homoserine. L-Homoserine + NAD+ <=> L-Aspartate 4-semialdehyde + NADH + H+ (R01773, EC 1.1.1.3). Catalysed by bifunctional aspartokinase / homoserine dehydrogenase 1: SpiBuddy_1711. Alternatively: L-Homoserine + NADP+ <=> L-Aspartate 4-semialdehyde + NADPH + H+ (R01775, EC 1.1.1.3). Catalysed by bifunctional aspartokinase / homoserine dehydrogenase 1: SpiBuddy_1711.
Step 4: L-Homoserine => O-Phospho-L-homoserine. ATP + L-Homoserine <=> ADP + O-Phospho-L-homoserine (R01771, EC 2.7.1.39). Catalysed by phosphoserine / homoserine phosphotransferase: SpiBuddy_0887.
Step 5: O-Phospho-L-homoserine => L-Threonine. O-Phospho-L-homoserine + H2O <=> L-Threonine + Orthophosphate (R01466, EC 4.2.3.1). Catalysed by threonine synthase: SpiBuddy_1710, SpiBuddy_1820.

[Reaction sequence 2]
Step 1: 3-Phospho-D-glycerate <=> 3-Phosphonooxypyruvate. 3-Phospho-D-glycerate + NAD+ <=> 3-Phosphonooxypyruvate + NADH + H+ (R01513, EC 1.1.1.95). Catalysed by D-3-phosphoglycerate dehydrogenase / 2-oxoglutarate reductase: SpiBuddy_0724, SpiBuddy_1642.
Step 2: 3-Phosphonooxypyruvate <=> O-Phospho-L-serine. O-Phospho-L-serine + 2-Oxoglutarate <=> 3-Phosphonooxypyruvate + L-Glutamate (R04173, EC 2.6.1.52). Catalysed by phosphoserine aminotransferase: SpiBuddy_1641.
Step 3: O-Phospho-L-serine => L-Serine. O-Phospho-L-serine + H2O <=> L-Serine + Orthophosphate (R00582, EC 3.1.3.3). Catalysed by phosphoserine / homoserine phosphotransferase: SpiBuddy_0887.

[Reaction sequence 3]
Step 1: Glycine + Lipoylprotein <=> [Protein]-S8-aminomethyldihydrolipoyllysine + CO2 (R03425, EC 1.4.4.2). Catalysed by glycine cleavage system P protein (glycine dehydrogenase) subunit 1: SpiBuddy_2093; glycine cleavage system P protein (glycine dehydrogenase) subunit 2: SpiBuddy_2092.
Step 2: [Protein]-S8-aminomethyldihydrolipoyllysine + Tetrahydrofolate <=> Dihydrolipoylprotein + 5,10-Methylenetetrahydrofolate + Ammonia (R04125, EC 2.1.2.10). Catalysed by glycine cleavage system T protein (aminomethyltransferase): SpiBuddy_2016.
Step 3: Dihydrolipoylprotein => Lipoylprotein. Dihydrolipoylprotein + NAD+ <=> Lipoylprotein + NADH + H+ (R03815, EC 1.8.1.4). Catalysed by dihydrolipoyl dehydrogenase: SpiBuddy_2225, SpiBuddy_2476.
Step 4: From the substrate of step 2: Glycine + Tetrahydrofolate => Ammonia + 5,10-Methylenetetrahydrofolate. Glycine + Tetrahydrofolate + NAD+ <=> 5,10-Methylenetetrahydrofolate + Ammonia + CO2 + NADH + H+ (R01221, EC 1.4.1.27). Catalysed by glycine cleavage system P protein (glycine dehydrogenase) subunit 1: SpiBuddy_2093; glycine cleavage system P protein (glycine dehydrogenase) subunit 2: SpiBuddy_2092; dihydrolipoyl dehydrogenase: SpiBuddy_2225, SpiBuddy_2476; glycine cleavage system T protein (aminomethyltransferase): SpiBuddy_2016; glycine cleavage system H protein: SpiBuddy_2094.

[Further reactions]
  L-Aspartate 4-semialdehyde => L-2,4-Diaminobutanoate. L-Glutamate + L-Aspartate 4-semialdehyde <=> 2-Oxoglutarate + L-2,4-Diaminobutanoate (R06977, EC 2.6.1.76). Catalysed by diaminobutyrate-2-oxoglutarate transaminase: SpiBuddy_1571.
  Glycine <=> L-Serine. 5,10-Methylenetetrahydrofolate + Glycine + H2O <=> Tetrahydrofolate + L-Serine (R00945, EC 2.1.2.1). Catalysed by glycine hydroxymethyltransferase: SpiBuddy_2095.
  L-Serine => Pyruvate. L-Serine <=> Pyruvate + Ammonia (R00220, EC 4.3.1.17). Catalysed by L-serine dehydratase: SpiBuddy_0040.
  L-2,4-Diaminobutanoate => 1,3-Diaminopropane. L-2,4-Diaminobutanoate <=> 1,3-Diaminopropane + CO2 (R07650, EC 4.1.1.86). Catalysed by L-2,4-diaminobutyrate decarboxylase: SpiBuddy_1572.
  L-Threonine <=> Glycine. L-Threonine <=> Glycine + Acetaldehyde (R00751, EC 4.1.2.48). Catalysed by threonine aldolase: SpiBuddy_2208.
  Glycine <=> L-2-Amino-3-oxobutanoic acid. Acetyl-CoA + Glycine <=> CoA + L-2-Amino-3-oxobutanoic acid (R00371, EC 2.3.1.29). Catalysed by glycine C-acetyltransferase: SpiBuddy_2078.
  Glycine <=> L-Allothreonine. L-Allothreonine <=> Glycine + Acetaldehyde (R06171, EC 4.1.2.48). Catalysed by threonine aldolase: SpiBuddy_2208.
  L-Serine => L-Tryptophan. L-Serine + Indoleglycerol phosphate <=> L-Tryptophan + D-Glyceraldehyde 3-phosphate + H2O (R02722, EC 4.2.1.20). Catalysed by tryptophan synthase beta chain: SpiBuddy_2178.
  D-Glycerate <=> Hydroxypyruvate. D-Glycerate + NAD+ <=> Hydroxypyruvate + NADH + H+ (R01388, EC 1.1.1.29). Catalysed by glycerate dehydrogenase: SpiBuddy_0178.
  D-Glycerate => 2-Phospho-D-glycerate. D-Glycerate + ATP <=> 2-Phospho-D-glycerate + ADP (R08572, EC 2.7.1.165). Catalysed by glycerate 2-kinase: SpiBuddy_2174.
  2-Phospho-D-glycerate <=> 3-Phospho-D-glycerate (R01518, EC 5.4.2.12). Catalysed by 2,3-bisphosphoglycerate-independent phosphoglycerate mutase: SpiBuddy_0025.

The pathway described above: Glycine, serine and threonine metabolism - Sphaerochaeta globosa
KEGG pathway sbu00260
Class: Metabolism > Amino acid metabolism

[Modules complete in this genome]
  Serine biosynthesis, glycerate-3P => serine (M00020)
  Threonine biosynthesis, aspartate => homoserine => threonine (M00018)
  Glycine cleavage system (M00621)
